Porphyrin metabolism - Rickettsia felis
KEGG pathway rfe00860
Organism: Rickettsia felis (Prokaryotes > Bacteria > Alphaproteobacteria > Rickettsia)
The steps and any description are KEGG's general ones. This genome's genes are matched to them by orthology.
Class: Metabolism > Metabolism of cofactors and vitamins

Heme biosynthesis, plants and bacteria, glutamate => heme (module M00121, partly present)
(1) L-Glutamate => L-Glutamyl-tRNA(Glu). tRNA(Glu) + L-Glutamate + ATP <=> L-Glutamyl-tRNA(Glu) + Diphosphate + AMP (R05578, EC 6.1.1.17). Catalysed by glutamyl-tRNA synthetase: gltX2 (RF_0413), gltX1 (RF_0529).
(2) L-Glutamyl-tRNA(Glu) => (S)-4-Amino-5-oxopentanoate. Reaction R04109. No gene is listed for this step.
(3) (S)-4-Amino-5-oxopentanoate => 5-Aminolevulinate. Reaction R02272. No gene is listed for this step.
(4) 5-Aminolevulinate => Porphobilinogen. 2 5-Aminolevulinate <=> Porphobilinogen + 2 H2O (R00036, EC 4.2.1.24). Catalysed by porphobilinogen synthase: hemB (RF_0856).
(5) Porphobilinogen => Hydroxymethylbilane. 4 Porphobilinogen + H2O <=> Hydroxymethylbilane + 4 Ammonia (R00084, EC 2.5.1.61). Catalysed by hydroxymethylbilane synthase: hemC (RF_0817).
(6) Hydroxymethylbilane => Uroporphyrinogen III. Reaction R03165. No gene is listed for this step.
(7) Uroporphyrinogen III => Coproporphyrinogen III. Uroporphyrinogen III <=> Coproporphyrinogen III + 4 CO2 (R03197, EC 4.1.1.37). Catalysed by uroporphyrinogen decarboxylase: hemE (RF_1400).
(8) Coproporphyrinogen III => Protoporphyrinogen IX. Coproporphyrinogen III + Oxygen <=> Protoporphyrinogen IX + 2 CO2 + 2 H2O (R03220, EC 1.3.3.3). Catalysed by coproporphyrinogen III oxidase: hemF (RF_1396).
(9) Protoporphyrinogen IX => Protoporphyrin. Protoporphyrinogen IX + 3 Acceptor <=> Protoporphyrin + 3 Reduced acceptor (R12605, EC 1.3.99.-). Catalysed by protoporphyrinogen IX oxidase: RF_1398.
(10) Protoporphyrin => Heme. Protoporphyrin + Fe2+ <=> Heme + 2 H+ (R00310, EC 4.98.1.1). Catalysed by protoporphyrin/coproporphyrin ferrochelatase: hemH (RF_1399).

Further reactions
Coproporphyrin III => Fe-coproporphyrin III. Fe-coproporphyrin III + 2 H+ <=> Coproporphyrin III + Fe2+ (R11329, EC 4.99.1.9). Catalysed by protoporphyrin/coproporphyrin ferrochelatase: hemH.
Glycine => 5-Aminolevulinate. Succinyl-CoA + Glycine <=> 5-Aminolevulinate + CoA + CO2 (R00830, EC 2.3.1.37). Catalysed by 5-aminolevulinate synthase: hemA (RF_1334).
Uroporphyrinogen I => Coproporphyrinogen I. Uroporphyrinogen I <=> Coproporphyrinogen I + 4 CO2 (R04972, EC 4.1.1.37). Catalysed by uroporphyrinogen decarboxylase: hemE.
Heme => Heme O. Heme + H2O + trans,trans-Farnesyl diphosphate <=> Heme O + Diphosphate (R07411, EC 2.5.1.141). Catalysed by heme o synthase: cyoB (RF_0550).
Heme O => Heme A. Heme O + H2O + 2 Acceptor <=> Heme A + 2 Reduced acceptor (R07412, EC 1.17.99.9). Catalysed by heme a synthase: coxW (RF_1024).
